Nucleotide metabolism

Organism: Arachis ipaensis
Source: Plant Reactome R-AIP-5655149; GO: nucleotide metabolic process (GO:0009117)

Inferred computationally, by protein orthology, from the curated rice pathway; names of forms and residue numbers follow that pathway's proteins.

Parent pathway: Metabolism and regulation
Child pathways:
- PRPP biosynthesis I
- Ureide biosynthesis

Participating genes (sub-pathways included) (53): Araip.06EGV, Araip.113Q5, Araip.12658, Araip.15BJZ, Araip.1IC6Q, Araip.24XA5, Araip.2L2PE, Araip.3P04N, Araip.44J8X, Araip.60DYS, Araip.66BVS, Araip.6E2A5, Araip.6FC6W, Araip.77WL6, Araip.972BK, Araip.AT5WI, Araip.B9QI2, Araip.BA4D4, Araip.CF2W6, Araip.D25IX, Araip.D7RCX, Araip.F53Y0, Araip.F7GGQ, Araip.F8VVQ, Araip.GIC5T, Araip.GPR8C, Araip.H0E72, Araip.H6K7J, Araip.HT0R1, Araip.I9ZSB, Araip.J2X2B, Araip.KS91F, Araip.NN4UF, Araip.P4TWL, Araip.Q1U6D, Araip.Q46NQ, Araip.Q7JFC, Araip.Q7ME3, Araip.RI1U8, Araip.SGU4Q, Araip.T8N15, Araip.TLI3K, Araip.TQ4HB, Araip.V1MMP, Araip.W0E3Z, Araip.W52DQ, Araip.W7SD1, Araip.WD7E3, Araip.X4PFH, Araip.X7F2B, Araip.Y1QRX, Araip.YV0IZ, Araip.ZZ5S6